One subsystem of EMBL GEMs Desulfobacca acetoxidans DSM 11109, a genome-scale metabolic model of Desulfobacca acetoxidans DSM 11109: 4 reactions and 4 genes.
The model file names no subsystems; reactions are grouped by the subsystem or pathway that their identifiers have in BiGG, VMH, KEGG or MetaCyc, so a group may be only a fragment of its pathway.

1. Adenylate kinase (Inorganic triphosphate), EC 2.7.4.3
   AMP + Inorganic triphosphate <=> ADP + Diphosphate  (cytosol)
   Genes: WP_013706401.1

2. CMP deaminase, EC 3.5.4.12
   CMP + H+ + H2O => Ammonium + UMP  (cytosol)
   Genes: WP_013707698.1

3. CTP synthase  NH3, EC 6.3.4.2
   ATP + Ammonium + UTP => ADP + CTP + 2 H+ + Phosphate  (cytosol)
   Genes: WP_013707030.1

4. 5-Methylcytosine aminohydrolase, EC 3.5.4.1
   H+ + H2O + 5-Methylcytosine <=> Ammonium + Thymine  (cytosol)
   Genes: WP_041283770.1

Subsystem: Nucleotide Metabolism